A KEGG organism pathway
Organism: Enterococcus thailandicus (Prokaryotes > Bacteria > Bacilli > Enterococcus)
The steps and any description are KEGG's general ones. This genome's genes are matched to them by orthology.

[Interactions and regulation (reference wiring, genes placed by orthology)]
Orthophosphate is linked to CK496_03585 [phoR] (relation type not given).
CK496_03585 [phoR] activates CK496_03590 [phoB1] by phosphorylation.
Bacitracin/Ramoplanin A2/Vancomycin is linked to CK496_08405 [liaS] (relation type not given).
CK496_08405 [liaS] activates CK496_08400 [liaR] by phosphorylation.
CK496_08400 [liaR] induces expression of CK496_08405 [liaS] and CK496_08400 [liaR].
CK496_10715 [vicK] activates CK496_10720 [vicR] by phosphorylation.
CK496_02030 [braS] activates CK496_02025 [braR] by phosphorylation.
CK496_02025 [braR] induces expression of CK496_08955 [bceA] and CK496_08950 [bceB].
CK496_06515 [ciaH] inhibits CK496_06510 [ciaR].
CK496_06510 [ciaR] induces expression of CK496_06510 [ciaR] and CK496_06515 [ciaH].
CK496_03910 [arlS] activates CK496_03905 [arlR] by phosphorylation.
CK496_06195 [agrC]/CK496_12020 [agrC] activates CK496_01860 [agrA]/CK496_06205 [agrA]/CK496_12010 [agrA] by phosphorylation.
CK496_11350 [yesM] activates CK496_11345 [yesN] by phosphorylation.

[Genes]
CK496_03585: two-component sensor histidine kinase [K07636; EC 2.7.13.3]
CK496_03590: DNA-binding response regulator [K07658]
CK496_03100: phosphate ABC transporter substrate-binding protein [K02040]
CK496_03580: phosphate ABC transporter substrate-binding protein [K02040]
CK496_01160: serine protease [K04771; EC 3.4.21.107]
CK496_10715: cell wall metabolism sensor histidine kinase WalK [K07652; EC 2.7.13.3]
CK496_10720: DNA-binding response regulator [K07668]
CK496_00005: chromosomal replication initiator protein DnaA [K02313]
CK496_08955: ABC transporter ATP-binding protein [K11631]
CK496_08950: ABC transporter permease [K11632]
CK496_02030: sensor histidine kinase [K19081; EC 2.7.13.3]
CK496_02025: DNA-binding response regulator [K19082]
dltA (CK496_08940): D-alanine--poly(phosphoribitol) ligase subunit 1 [K03367; EC 6.1.1.13]
dltB (CK496_08935): D-alanyl-lipoteichoic acid biosynthesis protein DltB [K03739]
dltC (CK496_08930): D-alanine--poly(phosphoribitol) ligase subunit 2 [K14188; EC 6.1.1.13]
dltD (CK496_08925): D-alanyl-lipoteichoic acid biosynthesis protein DltD [K03740]
CK496_04215: hypothetical protein [K14205; EC 2.3.2.3]
CK496_11805: TIGR00374 family protein [K14205; EC 2.3.2.3]
CK496_06515: sensor histidine kinase [K14982; EC 2.7.13.3]
CK496_06510: DNA-binding response regulator [K14983]
CK496_07935: peptidase M15 [K07260; EC 3.4.17.14]
CK496_03910: sensor histidine kinase [K18940; EC 2.7.13.3]
CK496_03905: DNA-binding response regulator [K18941]
CK496_04990: citrate:sodium symporter [K11616]
CK496_06210: hypothetical protein [K07813]
CK496_12015: hypothetical protein [K07813]
CK496_06195: ATP-binding protein [K07706; EC 2.7.13.3]
CK496_12020: GHKL domain-containing protein [K07706; EC 2.7.13.3]
CK496_01860: DNA-binding response regulator [K07707]
CK496_06205: DNA-binding response regulator [K07707]
CK496_12010: DNA-binding response regulator [K07707]
CK496_08405: two-component sensor histidine kinase [K11617; EC 2.7.13.3]
CK496_08400: DNA-binding response regulator [K11618]
CK496_08410: hypothetical protein [K11622]
CK496_00125: DNA-binding response regulator [K14989]
glnA (CK496_09280): type I glutamate--ammonia ligase [K01915; EC 6.3.1.2]
CK496_05835: acetyl-CoA C-acyltransferase [K00626; EC 2.3.1.9]
rpoN (CK496_02870): RNA polymerase sigma-54 factor [K03092]
CK496_11350: sensor histidine kinase [K07718; EC 2.7.13.3]
CK496_11345: DNA-binding response regulator [K07720]
CK496_00735: low molecular weight phosphotyrosine protein phosphatase [K25307; EC 3.1.3.48]
CK496_07835: UDP-N-acetylglucosamine 2-epimerase (non-hydrolyzing) [K01791; EC 5.1.3.14]

The pathway described above: Two-component system - Enterococcus thailandicus
KEGG pathway eth02020
Class: Environmental Information Processing > Signal transduction
